A KEGG organism pathway
Organism: Candidatus Thioglobus sp. NP1 (Prokaryotes > Bacteria > other Gammaproteobacteria > Thioglobus)
Projected from a reference pathway through KEGG orthologs, so not all of it need apply to this organism.

[Reaction sequence 1 (genes listed for only part of it)]
1) GTP => 2,5-Diamino-6-(5-phospho-D-ribosylamino)pyrimidin-4(3H)-one. GTP + 4 H2O <=> Formate + 2,5-Diamino-6-(5-phospho-D-ribosylamino)pyrimidin-4(3H)-one + 2 Orthophosphate (R00425, EC 3.5.4.25). Catalysed by 3,4-dihydroxy 2-butanone 4-phosphate synthase / GTP cyclohydrolase II: ribB (CRN91_06265).
2) 2,5-Diamino-6-(5-phospho-D-ribosylamino)pyrimidin-4(3H)-one => 5-Amino-6-(5'-phosphoribosylamino)uracil. 2,5-Diamino-6-(5-phospho-D-ribosylamino)pyrimidin-4(3H)-one + H2O <=> 5-Amino-6-(5'-phosphoribosylamino)uracil + Ammonia (R03459, EC 3.5.4.26). Catalysed by diaminohydroxyphosphoribosylaminopyrimidine deaminase / 5-amino-6-(5-phosphoribosylamino)uracil reductase: ribD (CRN91_07820).
3) 5-Amino-6-(5'-phosphoribosylamino)uracil => 5-Amino-6-(5'-phospho-D-ribitylamino)uracil. 5-Amino-6-(5'-phospho-D-ribitylamino)uracil + NADP+ <=> 5-Amino-6-(5'-phosphoribosylamino)uracil + NADPH + H+ (R03458, EC 1.1.1.193). Catalysed by diaminohydroxyphosphoribosylaminopyrimidine deaminase / 5-amino-6-(5-phosphoribosylamino)uracil reductase: ribD.
4) 5-Amino-6-(5'-phospho-D-ribitylamino)uracil => 5-Amino-6-(1-D-ribitylamino)uracil. Reaction R07280. No gene is listed for this step.
5) New starting compound: D-Ribulose 5-phosphate => L-3,4-Dihydroxybutan-2-one 4-phosphate. D-Ribulose 5-phosphate <=> L-3,4-Dihydroxybutan-2-one 4-phosphate + Formate (R07281, EC 4.1.99.12). Catalysed by 3,4-dihydroxy 2-butanone 4-phosphate synthase / GTP cyclohydrolase II: ribB.
6) 5-Amino-6-(1-D-ribitylamino)uracil + L-3,4-Dihydroxybutan-2-one 4-phosphate => 6,7-Dimethyl-8-(D-ribityl)lumazine. 5-Amino-6-(1-D-ribitylamino)uracil + L-3,4-Dihydroxybutan-2-one 4-phosphate <=> 6,7-Dimethyl-8-(D-ribityl)lumazine + 2 H2O + Orthophosphate (R04457, EC 2.5.1.78). Catalysed by 6,7-dimethyl-8-ribityllumazine synthase: CRN91_06260.
7) 6,7-Dimethyl-8-(D-ribityl)lumazine => Riboflavin. 2 6,7-Dimethyl-8-(D-ribityl)lumazine <=> Riboflavin + 5-Amino-6-(1-D-ribitylamino)uracil (R00066, EC 2.5.1.9). Catalysed by riboflavin synthase: CRN91_06270.
8) Riboflavin => FMN. ATP + Riboflavin <=> ADP + FMN (R00549, EC 2.7.1.26). Catalysed by riboflavin kinase / FMN adenylyltransferase: CRN91_01455.
9) FMN => FAD. ATP + FMN <=> Diphosphate + FAD (R00161, EC 2.7.7.2). Catalysed by riboflavin kinase / FMN adenylyltransferase: CRN91_01455.

[Further reactions]
  FMN => Reduced FMN. Reduced FMN + NAD+ <=> FMN + NADH + H+ (R05705, EC 1.5.1.36). Catalysed by flavin-dependent trigonelline monooxygenase, reductase component: CRN91_01160.
  FAD => FADH2. FADH2 + NAD+ <=> FAD + NADH + H+ (R09748, EC 1.5.1.36). Catalysed by flavin-dependent trigonelline monooxygenase, reductase component: CRN91_01160.

This pathway is Riboflavin metabolism - Candidatus Thioglobus sp. NP1.
KEGG pathway thin00740
Class: Metabolism > Metabolism of cofactors and vitamins
